A KEGG organism pathway
Organism: Labilibaculum antarcticum (Prokaryotes > Bacteria > Bacteroidota > Labilibaculum)
The steps and any description are KEGG's general ones. This genome's genes are matched to them by orthology.

[Reaction sequence 1]
(1) Propanoyl-CoA => (S)-Methylmalonyl-CoA. ATP + Propanoyl-CoA + HCO3- <=> ADP + Orthophosphate + (S)-Methylmalonyl-CoA (R01859, EC 6.4.1.3). Catalysed by propionyl-CoA carboxylase beta subunit: ALGA_0621.
(2) (S)-Methylmalonyl-CoA <=> (R)-Methylmalonyl-CoA. (R)-Methylmalonyl-CoA <=> (S)-Methylmalonyl-CoA (R02765, EC 5.1.99.1). Catalysed by methylmalonyl-CoA/ethylmalonyl-CoA epimerase: ALGA_0604.
(3) (R)-Methylmalonyl-CoA <=> Succinyl-CoA (R00833, EC 5.4.99.2). Catalysed by methylmalonyl-CoA mutase: ALGA_1414, ALGA_1416.

[Further reactions]
Propanoyl-CoA <=> Propenoyl-CoA. Electron-transferring flavoprotein + Propanoyl-CoA <=> Reduced electron-transferring flavoprotein + Propenoyl-CoA (R04432, EC 1.3.8.1). Catalysed by butyryl-CoA dehydrogenase: ALGA_2264.
(Z)-But-2-ene-1,2,3-tricarboxylate <=> (2S,3R)-3-Hydroxybutane-1,2,3-tricarboxylate. (2S,3R)-3-Hydroxybutane-1,2,3-tricarboxylate <=> (Z)-But-2-ene-1,2,3-tricarboxylate + H2O (R04425, EC 4.2.1.99). Catalysed by aconitate hydratase 2 / 2-methylisocitrate dehydratase: ALGA_2572; aconitate hydratase A / 2-methylisocitrate dehydratase: ALGA_0296.
Propanoyl-CoA <=> Propionyladenylate. Propionyladenylate + CoA <=> AMP + Propanoyl-CoA (R00926, EC 6.2.1.1). Catalysed by acetyl-CoA synthetase: ALGA_1691, ALGA_4370.
Propionyladenylate <=> Propanoate. ATP + Propanoate <=> Diphosphate + Propionyladenylate (R01354, EC 6.2.1.1). Catalysed by acetyl-CoA synthetase: ALGA_1691, ALGA_4370.
Propanoate <=> Propanoyl-CoA. ATP + Propanoate + CoA <=> ADP + Orthophosphate + Propanoyl-CoA (R00920, EC 6.2.1.13). Catalysed by acetate---CoA ligase (ADP-forming): ALGA_2638.
Propanoyl-CoA => 2-Oxobutanoate. 2 Oxidized ferredoxin + 2-Oxobutanoate + CoA <=> 2 Reduced ferredoxin + Propanoyl-CoA + CO2 + 2 H+ (R01199, EC 1.2.7.1). Catalysed by pyruvate ferredoxin oxidoreductase alpha subunit: ALGA_1355; pyruvate ferredoxin oxidoreductase beta subunit: ALGA_1354; pyruvate ferredoxin oxidoreductase delta subunit: ALGA_1356; pyruvate ferredoxin oxidoreductase gamma subunit: ALGA_1357.
Propanoyl phosphate <=> Propanoyl-CoA. Propanoyl-CoA + Orthophosphate <=> Propanoyl phosphate + CoA (R00921, EC 2.3.1.8). Catalysed by phosphate acetyltransferase: ALGA_3607.
Thiamin diphosphate + 2-Oxobutanoate => 2-(alpha-Hydroxypropyl)thiamine diphosphate. 2-Oxobutanoate + Thiamin diphosphate <=> 2-(alpha-Hydroxypropyl)thiamine diphosphate + CO2 (R10996, EC 1.2.4.4). Catalysed by 2-oxoisovalerate dehydrogenase E1 component: ALGA_0753.
2-(alpha-Hydroxypropyl)thiamine diphosphate + Enzyme N6-(lipoyl)lysine <=> Enzyme N6-(S-propyldihydrolipoyl)lysine + Thiamin diphosphate (R10997, EC 1.2.4.4). Catalysed by 2-oxoisovalerate dehydrogenase E1 component: ALGA_0753.
Enzyme N6-(dihydrolipoyl)lysine => Enzyme N6-(lipoyl)lysine. Enzyme N6-(dihydrolipoyl)lysine + NAD+ <=> Enzyme N6-(lipoyl)lysine + NADH + H+ (R07618, EC 1.8.1.4). Catalysed by dihydrolipoyl dehydrogenase: ALGA_0007, ALGA_2389.
Propanoate <=> Propanoyl phosphate. ATP + Propanoate <=> ADP + Propanoyl phosphate (R01353, EC 2.7.2.1). Catalysed by acetate kinase: ALGA_3608.
Propenoyl-CoA => Propanoyl-CoA. Propanoyl-CoA + NADP+ <=> Propenoyl-CoA + NADPH + H+ (R00919, EC 1.3.1.-). Catalysed by acrylyl-CoA reductase (NADPH): ALGA_0626.
Acetyl-CoA => Malonyl-CoA. ATP + Acetyl-CoA + HCO3- <=> ADP + Orthophosphate + Malonyl-CoA (R00742, EC 6.4.1.2). Catalysed by acetyl-CoA carboxylase, biotin carboxylase subunit: ALGA_0619.
Succinate <=> Succinyl-CoA. ATP + Succinate + CoA <=> ADP + Orthophosphate + Succinyl-CoA (R00405, EC 6.2.1.5). Catalysed by succinyl-CoA synthetase alpha subunit: ALGA_2001; succinyl-CoA synthetase beta subunit: ALGA_2002.
2-Hydroxybutanoic acid <=> 2-Oxobutanoate. 2-Hydroxybutanoic acid + NAD+ <=> 2-Oxobutanoate + NADH + H+ (R01000, EC 1.1.1.27). Catalysed by L-lactate dehydrogenase: ALGA_0746.
Glycerone phosphate => Methylglyoxal. Glycerone phosphate <=> Methylglyoxal + Orthophosphate (R01016, EC 4.2.3.3). Catalysed by methylglyoxal synthase: ALGA_1843.
Methylglyoxal => Hydroxyacetone. Methylglyoxal + NADPH + H+ <=> Hydroxyacetone + NADP+ (R02528, EC 1.1.1.-). Catalysed by NADP-dependent alcohol dehydrogenase: ALGA_3426.

[Compounds on the reference map, across all species]
Acetyl-CoA; Oxaloacetate; Succinate; Thiamin diphosphate; Malonyl-CoA; Succinyl-CoA; beta-Alanine; Propanoyl-CoA; 2-Oxobutanoate; Glycerone phosphate; Propanoate; (S)-Lactate; 3-Oxopropanoate; (S)-Lactaldehyde; Propanal; Acrylic acid; Methylglyoxal; Propane-1,2-diol; (S)-Methylmalonyl-CoA; Propynoate; Lactoyl-CoA; Propenoyl-CoA; 3-Hydroxypropanoate; (R)-Methylmalonyl-CoA; Methylmalonate; 2-Methylcitrate; beta-Alanyl-CoA; Propanoyl phosphate; (Z)-But-2-ene-1,2,3-tricarboxylate; (2S,3R)-3-Hydroxybutane-1,2,3-tricarboxylate; Hydroxyacetone; 3-Hydroxypropionyl-CoA; Propane-1-ol; Propionyladenylate; 2-Hydroxybutanoic acid; 3-Oxopropionyl-CoA; (S)-Methylmalonate semialdehyde; Enzyme N6-(lipoyl)lysine; Enzyme N6-(dihydrolipoyl)lysine; 2-(alpha-Hydroxypropyl)thiamine diphosphate; Enzyme N6-(S-propyldihydrolipoyl)lysine; 2-Methyl-trans-aconitate

This pathway is Propanoate metabolism - Labilibaculum antarcticum.
KEGG pathway mbas00640
Class: Metabolism > Carbohydrate metabolism

[Related pathways]
Glycolysis / Gluconeogenesis; Citrate cycle (TCA cycle); Glycine, serine and threonine metabolism; Cysteine and methionine metabolism; Valine, leucine and isoleucine degradation; beta-Alanine metabolism; Pyruvate metabolism; C5-Branched dibasic acid metabolism; Pantothenate and CoA biosynthesis
